Organism: Neptuniibacter halophilus LMG 25378, genome GCF_030295765.1 (Gammaproteobacteria); 7 of 13 orthologous groups of one pathway present.

- PanB, Ketopantoate hydroxymethyltransferase (COG0413; EC 2.1.2.11): QUD59_RS05575 (WP_286240114.1, 264 aa)
  (6R)-5,10-methylene-5,6,7,8-tetrahydrofolate + 3-methyl-2-oxobutanoate + H2O = 2-dehydropantoate + (6S)-5,6,7,8-tetrahydrofolate
- PanE, Ketopantoate reductase (COG1893; EC 1.1.1.169): QUD59_RS12265 (WP_286237333.1, 304 aa)
  (R)-pantoate + NADP(+) = 2-dehydropantoate + NADPH + H(+)
- PanD, Aspartate 1-decarboxylase (COG0853; EC 4.1.1.11): QUD59_RS14260 (WP_286237791.1, 144 aa)
  L-aspartate + H(+) = beta-alanine + CO2
- PanC, Pantothenate synthetase (pantoate--beta-alanine ligase, AMP-forming) (COG0414; EC 6.3.2.1): QUD59_RS05580 (WP_286240115.1, 282 aa)
  (R)-pantoate + beta-alanine + ATP = (R)-pantothenate + AMP + diphosphate + H(+)
- CoaBC, Phosphopantothenoylcysteine synthetase (COG0452; EC 4.1.1.36;EC 6.3.2.5): QUD59_RS11200 (WP_286237085.1, 408 aa)
  N-[(R)-4-phosphopantothenoyl]-L-cysteine + H(+) = (R)-4'-phosphopantetheine + CO2; (R)-4'-phosphopantothenate + L-cysteine + CTP = N-[(R)-4-phosphopantothenoyl]-L-cysteine + CMP + diphosphate + H(+)
- CoaD, Phosphopantetheine adenylyltransferase (COG0669; EC 2.7.7.3): QUD59_RS08735 (WP_286240888.1, 159 aa)
  (R)-4'-phosphopantetheine + ATP + H(+) = 3'-dephospho-CoA + diphosphate
- CoaE, Dephospho-CoA kinase (COG0237; EC 2.7.1.24): QUD59_RS03745 (WP_286240986.1, 202 aa)
  3'-dephospho-CoA + ATP = ADP + CoA + H(+)
Not found in this genome: GadA (COG0076), aPPS (COG1701), CoaA (COG1072), PanK (COG5146), PoK (COG1829), CAB4 (COG1019)

Pathway or system: Pantothenate/CoA biosynthesis.
